Cellular respiration > glycolysis > methylglyoxal degradation > glutathione-independent glyoxalase (GLY-III)
Physcomitrium patens, MapMan bin assignment (MapMan store resource 542)

Identifier: 2.1.2.3
Parent bin: Cellular respiration > glycolysis > methylglyoxal degradation

Genes assigned to this bin (1):
- pp3c10_15130v3.1
